# SLURP1
Organism: Macaca mulatta

Receptors in cell-cell communication lists:
- CHRNA7 (Neuronal acetylcholine receptor subunit alpha-7): listed by ConnectomeDB2025; inferred from the human pair; PMID 29545933